Organism: Arthrobacter wenxiniae. Proteins placed by automatic annotation (unreviewed entries).

Sub-pathway: sirohydrochlorin from precorrin-2
Step 1 of 1: precorrin-2 dehydrogenase (EC 1.3.1.76). Genes: cobA (G6034_00480, A0A7Y7LY59)
  precorrin-2 + NAD(+) = sirohydrochlorin + NADH + 2 H(+) [RHEA:15613]

Pathway: siroheme biosynthesis (porphyrin-containing compound metabolism) in Arthrobacter wenxiniae.
